Inorganic Ion Transport and Metabolism in Lactobacillus paucivorans DSM 22467
Subsystem of EMBL GEMs Lactobacillus paucivorans DSM 22467, a genome-scale metabolic model of Lactobacillus paucivorans DSM 22467. It holds 29 reactions and 10 genes.
The model file names no subsystems; reactions are grouped by the subsystem or pathway that their identifiers have in BiGG, VMH, KEGG or MetaCyc, so a group may be only a fragment of its pathway.

1. Chloride transport out via proton antiport (2:1) (periplasm)
   H+ [cytosol] + 2 Chloride [periplasm] -> 2 Chloride [cytosol] + H+ [periplasm]
   Genes: WP_057878698.1

2. Cuprous Oxidase (Cu+1), EC 1.16.3
   4 Cu+ + 4 H+ + O2 -> 4 Cu2+ + 2 H2O  (periplasm)
   Genes: WP_057877862.1

3. Copper transport in via permease (no H+)
   Cu2+ [periplasm] -> Cu2+ [cytosol]

4. Iron (II) transport via ABC system (periplasm)
   ATP [cytosol] + H2O [cytosol] + Fe2+ [periplasm] -> ADP [cytosol] + Fe2+ [cytosol] + H+ [cytosol] + Phosphate [cytosol]
   Genes: WP_057879277.1

5. Fe-enterobactin transport via ABC system (periplasm), EC 3.6.3.34
   ATP [cytosol] + H2O [cytosol] + Fe-enterobactin [periplasm] -> ADP [cytosol] + Fe-enterobactin [cytosol] + H+ [cytosol] + Phosphate [cytosol]

6. Fe-enterobactin reduction (Fe(III)-unloading)
   Flavin adenine dinucleotide reduced + 2 Fe-enterobactin -> 2 Enterochelin + Flavin adenine dinucleotide oxidized + 2 Fe2+ + 2 H+  (cytosol)

7. Enterochelin transport (secretion periplasm)
   Enterochelin [periplasm] + H+ [periplasm] -> H+ [cytosol] + Enterochelin [extracellular space]

8. Ferroxidase, EC 1.16.3.1
   4 Fe2+ + 4 H+ + O2 -> 4 Fe3+ + 2 H2O  (periplasm)
   Genes: WP_057877862.1

9. Magnesium (Mg+2) ABC transporter (ubtake, periplasm), EC 3.6.3.2
   ATP [cytosol] + H2O [cytosol] + Magnesium [periplasm] -> ADP [cytosol] + H+ [cytosol] + Magnesium [cytosol] + Phosphate [cytosol]
   Genes: WP_057879188.1

10. Manganese (Mn+2) transport out via proton antiport (periplasm)
   Mn2+ [cytosol] + H+ [periplasm] -> H+ [cytosol] + Mn2+ [periplasm]
   Genes: WP_057879287.1

11. Sodium transport out via proton antiport (cytoplasm to periplasm)
   Sodium [cytosol] + H+ [periplasm] -> H+ [cytosol] + Sodium [periplasm]
   Genes: WP_057878263.1

12. Ammonia reversible transport (periplasm)
   Ammonium [periplasm] <-> Ammonium [cytosol]
   Genes: WP_057878775.1 (can also be spontaneous)

13. Nitrite transport in via proton symport, reversible (periplasm)
   H+ [periplasm] + Nitrite [periplasm] <-> H+ [cytosol] + Nitrite [cytosol]

14. O2 transport via diffusion (periplasm)
   O2 [periplasm] <-> O2 [cytosol]
   Genes: none (spontaneous)

15. Salmochelin S4 Fe III transport via ABC system periplasm
   ATP [cytosol] + H2O [cytosol] + Salmochelin-S4-Fe-III [periplasm] -> ADP [cytosol] + H+ [cytosol] + Phosphate [cytosol] + Salmochelin-S4-Fe-III [cytosol]

16. Salmochelin S4 Fe III reduction Fe III unloading
   Flavin adenine dinucleotide reduced + 2 Salmochelin-S4-Fe-III -> Flavin adenine dinucleotide oxidized + 2 Fe2+ + 2 H+ + 2 Salmochelin-S4  (cytosol)

17. Salmochelin S4 transport secretion periplasm
   H+ [periplasm] + Salmochelin-S4 [periplasm] -> H+ [cytosol] + Salmochelin-S4 [extracellular space]

18. Cadmium (Cd+2) transport out via proton antiport (periplasm)
   Cadmium [cytosol] + H+ [periplasm] -> H+ [cytosol] + Cadmium [periplasm]
   Genes: WP_057879287.1

19. Cadmium (+2) transport in via permease (no H+)
   Cadmium [periplasm] -> Cadmium [cytosol]

20. Cobalt (Co+2) ABC transporter (periplasm)
   ATP [cytosol] + Co2+ [cytosol] + H2O [cytosol] -> ADP [cytosol] + H+ [cytosol] + Phosphate [cytosol] + Co2+ [periplasm]
   Genes: WP_057878947.1

21. Cobalt transport in via permease (no H+)
   Co2+ [periplasm] -> Co2+ [cytosol]

22. Cobalt (Co+2) transport out via proton antiport (periplasm)
   Co2+ [cytosol] + H+ [periplasm] -> H+ [cytosol] + Co2+ [periplasm]
   Genes: WP_057879287.1

23. Potassium transport in via proton symport (periplasm)
   H+ [periplasm] + Potassium [periplasm] -> H+ [cytosol] + Potassium [cytosol]
   Genes: WP_057877907.1

24. Potassium transport out via proton antiport (periplasm)
   Potassium [cytosol] + H+ [periplasm] -> H+ [cytosol] + Potassium [periplasm]
   Genes: WP_057878263.1

25. Nickle (Ni+2) transport out via proton antiport (periplasm)
   Nickel [cytosol] + H+ [periplasm] -> H+ [cytosol] + Nickel [periplasm]
   Genes: WP_057879287.1

26. Nickel (+2) transport in via permease (no H+)
   Nickel [periplasm] -> Nickel [cytosol]

27. Zinc (Zn+2) ABC transporter, efflux (periplasm), EC 3.6.3.5
   ATP [cytosol] + H2O [cytosol] + Zinc [cytosol] -> ADP [cytosol] + H+ [cytosol] + Phosphate [cytosol] + Zinc [periplasm]
   Genes: WP_057877861.1

28. Zinc transport in via permease (no H+)
   Zinc [periplasm] -> Zinc [cytosol]

29. Zinc (Zn+2) transport out via proton antiport (periplasm)
   Zinc [cytosol] + H+ [periplasm] -> H+ [cytosol] + Zinc [periplasm]
   Genes: WP_057879287.1